A KEGG organism pathway
Organism: Microterricola viridarii (Prokaryotes > Bacteria > Actinomycetota > Microterricola)
Genes are placed on KEGG's reference pathway by orthology. The organism may not use every step.

## Reaction sequence 1 (genes listed for only part of it)
1) Acetyl-CoA <=> Malonyl-CoA. ATP + Acetyl-CoA + HCO3- <=> ADP + Orthophosphate + Malonyl-CoA (R00742, EC 6.4.1.2). Catalysed by acetyl-CoA/propionyl-CoA/long-chain acyl-CoA carboxylase, biotin carboxylase, biotin carboxyl carrier protein: AWU67_01830.
2) Malonyl-CoA => Malonyl-[acyl-carrier protein]. Malonyl-CoA + Acyl-carrier protein <=> CoA + Malonyl-[acyl-carrier protein] (R01626, EC 2.3.1.39). Catalysed by [acyl-carrier-protein] S-malonyltransferase: AWU67_06620.
3) From the substrate of step 1: Acetyl-CoA => Acetyl-[acyl-carrier protein]. Reaction R01624. No gene is listed for this step.
4) Acetyl-[acyl-carrier protein] + Malonyl-[acyl-carrier protein] => Acetoacetyl-[acp]. Acetyl-[acyl-carrier protein] + Malonyl-[acyl-carrier protein] <=> Acetoacetyl-[acp] + CO2 + Acyl-carrier protein (R04355, EC 2.3.1.179). Catalysed by 3-oxoacyl-[acyl-carrier-protein] synthase II: AWU67_06635.
Alternative to steps 3-4: Acetyl-CoA + Malonyl-[acyl-carrier protein] => Acetoacetyl-[acp]. Acetyl-CoA + Malonyl-[acyl-carrier protein] <=> Acetoacetyl-[acp] + CoA + CO2 (R10707, EC 2.3.1.180). Catalysed by 3-oxoacyl-[acyl-carrier-protein] synthase III: AWU67_06625.

## Further reactions
Acetoacetyl-[acp] <=> (3R)-3-Hydroxybutanoyl-[acyl-carrier protein]. (3R)-3-Hydroxybutanoyl-[acyl-carrier protein] + NADP+ <=> Acetoacetyl-[acp] + NADPH + H+ (R04533, EC 1.1.1.100). Catalysed by 3-oxoacyl-[acyl-carrier protein] reductase: AWU67_09930.
Butyryl-[acp] + Malonyl-[acyl-carrier protein] => 3-Oxohexanoyl-[acp]. Butyryl-[acp] + Malonyl-[acyl-carrier protein] <=> 3-Oxohexanoyl-[acp] + CO2 + Acyl-carrier protein (R04952, EC 2.3.1.179). Catalysed by 3-oxoacyl-[acyl-carrier-protein] synthase II: AWU67_06635.
3-Oxohexanoyl-[acp] <=> (3R)-3-Hydroxyhexanoyl-[acyl-carrier protein]. (3R)-3-Hydroxyhexanoyl-[acyl-carrier protein] + NADP+ <=> 3-Oxohexanoyl-[acp] + NADPH + H+ (R04953, EC 1.1.1.100). Catalysed by 3-oxoacyl-[acyl-carrier protein] reductase: AWU67_09930.
Hexanoyl-[acp] + Malonyl-[acyl-carrier protein] => 3-Oxooctanoyl-[acp]. Hexanoyl-[acp] + Malonyl-[acyl-carrier protein] <=> 3-Oxooctanoyl-[acp] + CO2 + Acyl-carrier protein (R04957, EC 2.3.1.179). Catalysed by 3-oxoacyl-[acyl-carrier-protein] synthase II: AWU67_06635.
3-Oxooctanoyl-[acp] <=> (3R)-3-Hydroxyoctanoyl-[acyl-carrier protein]. (3R)-3-Hydroxyoctanoyl-[acyl-carrier protein] + NADP+ <=> 3-Oxooctanoyl-[acp] + NADPH + H+ (R04536, EC 1.1.1.100). Catalysed by 3-oxoacyl-[acyl-carrier protein] reductase: AWU67_09930.
Octanoyl-[acp] + Malonyl-[acyl-carrier protein] => 3-Oxodecanoyl-[acp]. Octanoyl-[acp] + Malonyl-[acyl-carrier protein] <=> 3-Oxodecanoyl-[acp] + CO2 + Acyl-carrier protein (R04960, EC 2.3.1.179). Catalysed by 3-oxoacyl-[acyl-carrier-protein] synthase II: AWU67_06635.
3-Oxodecanoyl-[acp] <=> (3R)-3-Hydroxydecanoyl-[acyl-carrier protein]. (3R)-3-Hydroxydecanoyl-[acyl-carrier protein] + NADP+ <=> 3-Oxodecanoyl-[acp] + NADPH (R04534, EC 1.1.1.100). Catalysed by 3-oxoacyl-[acyl-carrier protein] reductase: AWU67_09930.
Decanoyl-[acp] + Malonyl-[acyl-carrier protein] => 3-Oxododecanoyl-[acp]. Decanoyl-[acp] + Malonyl-[acyl-carrier protein] <=> 3-Oxododecanoyl-[acp] + CO2 + Acyl-carrier protein (R04963, EC 2.3.1.179). Catalysed by 3-oxoacyl-[acyl-carrier-protein] synthase II: AWU67_06635.
3-Oxododecanoyl-[acp] <=> (3R)-3-Hydroxydodecanoyl-[acyl-carrier protein]. (3R)-3-Hydroxydodecanoyl-[acyl-carrier protein] + NADP+ <=> 3-Oxododecanoyl-[acp] + NADPH + H+ (R04964, EC 1.1.1.100). Catalysed by 3-oxoacyl-[acyl-carrier protein] reductase: AWU67_09930.
Dodecanoyl-[acyl-carrier protein] + Malonyl-[acyl-carrier protein] => 3-Oxotetradecanoyl-[acp]. Dodecanoyl-[acyl-carrier protein] + Malonyl-[acyl-carrier protein] <=> 3-Oxotetradecanoyl-[acp] + CO2 + Acyl-carrier protein (R04726, EC 2.3.1.179). Catalysed by 3-oxoacyl-[acyl-carrier-protein] synthase II: AWU67_06635.
3-Oxotetradecanoyl-[acp] <=> (3R)-3-Hydroxytetradecanoyl-[acyl-carrier protein]. (3R)-3-Hydroxytetradecanoyl-[acyl-carrier protein] + NADP+ <=> 3-Oxotetradecanoyl-[acp] + NADPH + H+ (R04566, EC 1.1.1.100). Catalysed by 3-oxoacyl-[acyl-carrier protein] reductase: AWU67_09930.
Tetradecanoyl-[acp] + Malonyl-[acyl-carrier protein] => 3-Oxohexadecanoyl-[acp]. Tetradecanoyl-[acp] + Malonyl-[acyl-carrier protein] <=> 3-Oxohexadecanoyl-[acp] + CO2 + Acyl-carrier protein (R04968, EC 2.3.1.179). Catalysed by 3-oxoacyl-[acyl-carrier-protein] synthase II: AWU67_06635.
3-Oxohexadecanoyl-[acp] <=> (3R)-3-Hydroxypalmitoyl-[acyl-carrier protein]. (3R)-3-Hydroxypalmitoyl-[acyl-carrier protein] + NADP+ <=> 3-Oxohexadecanoyl-[acp] + NADPH + H+ (R04543, EC 1.1.1.100). Catalysed by 3-oxoacyl-[acyl-carrier protein] reductase: AWU67_09930.
Hexadecanoic acid => Palmitoyl-CoA. ATP + Hexadecanoic acid + CoA <=> AMP + Palmitoyl-CoA + Diphosphate (R01280, EC 6.2.1.3). Catalysed by long-chain-fatty-acid---CoA ligase: AWU67_03005, AWU67_03455, AWU67_07460, AWU67_12230, AWU67_15665.
Acyl-[acyl-carrier protein] + Malonyl-[acyl-carrier protein] => 3-Oxoacyl-[acyl-carrier protein]. Acyl-[acyl-carrier protein] + Malonyl-[acyl-carrier protein] <=> 3-Oxoacyl-[acyl-carrier protein] + CO2 + Acyl-carrier protein (R02768, EC 2.3.1.179). Catalysed by 3-oxoacyl-[acyl-carrier-protein] synthase II: AWU67_06635.
3-Oxoacyl-[acyl-carrier protein] <=> (3R)-3-Hydroxyacyl-[acyl-carrier protein]. (3R)-3-Hydroxyacyl-[acyl-carrier protein] + NADP+ <=> 3-Oxoacyl-[acyl-carrier protein] + NADPH + H+ (R02767, EC 1.1.1.100). Catalysed by 3-oxoacyl-[acyl-carrier protein] reductase: AWU67_09930.
Hexadecanoyl-[acp] + Malonyl-[acyl-carrier protein] => 3-Oxostearoyl-[acp]. Hexadecanoyl-[acp] + Malonyl-[acyl-carrier protein] <=> 3-Oxostearoyl-[acp] + Acyl-carrier protein + CO2 (R07762, EC 2.3.1.179). Catalysed by 3-oxoacyl-[acyl-carrier-protein] synthase II: AWU67_06635.
3-Oxostearoyl-[acp] <=> (3R)-3-Hydroxyoctadecanoyl-[acyl-carrier protein]. 3-Oxostearoyl-[acp] + NADPH + H+ <=> (3R)-3-Hydroxyoctadecanoyl-[acyl-carrier protein] + NADP+ (R07763, EC 1.1.1.100). Catalysed by 3-oxoacyl-[acyl-carrier protein] reductase: AWU67_09930.
Long-chain fatty acid => Long-chain acyl-CoA. ATP + Long-chain fatty acid + CoA <=> AMP + Diphosphate + Long-chain acyl-CoA (R00390, EC 6.2.1.3). Catalysed by long-chain-fatty-acid---CoA ligase: AWU67_03005, AWU67_03455, AWU67_07460, AWU67_12230, AWU67_15665.

## Other genes on the map
AWU67_06630: acyl carrier protein [K02078]

This pathway is Fatty acid biosynthesis - Microterricola viridarii.
KEGG pathway mvd00061
Class: Metabolism > Lipid metabolism

## Modules complete in this genome
beta-Oxidation, acyl-CoA synthesis (M00086)
